One subsystem of 1206721.4 (emmamglass/ProbioticsAndWomensHealth), a genome-scale metabolic model of Nocardia asiatica NBRC 100129: 8 reactions and 12 genes.
The model file names no subsystems; reactions are grouped by the subsystem or pathway that their identifiers have in BiGG, VMH, KEGG or MetaCyc, so a group may be only a fragment of its pathway.
Gene identifiers with a prefix, such as mtai:Mtai_v1c03880, appear to be sequence matches in KEGG and can belong to other species.

1. 5-fluoromuconolactone lactonohydrolase, EC 3.1.1.45
   5-Fluoromuconolactone + H2O <-> F- + 2 H+ + Maleylacetate  (cytosol)
   Genes: mtai:Mtai_v1c03880 or dpg:DESPIGER_0862 or llu:AKJ09_01258 or nbr:O3I_016740 or nfa:NFA_2280 or anc:GBB76_01190 or noe:CLI64_14880 or hpar:AL518_03565

2. 4-fluoromuconolactone lactonohydrolase, EC 3.1.1.45
   4-Fluoromuconolactone + H2O <-> 2 H+ + F- + Maleylacetate  (cytosol)
   Genes: mtai:Mtai_v1c03880 or dpg:DESPIGER_0862 or llu:AKJ09_01258 or nbr:O3I_016740 or nfa:NFA_2280 or anc:GBB76_01190 or noe:CLI64_14880 or hpar:AL518_03565

3. 3,5-dibromo-4-hydroxybenzamide hydro-lyase (nitrile-forming), EC 4.2.1.84
   H2O + Bromoxynil <-> 3,5-Dibromo-4-hydroxybenzamide  (cytosol)
   Genes: htq:FRZ44_50710 or ptp:RCA23_c18230 or shy:SHJG_0832

4. 4-fluorobenzoate,NADH:oxygen oxidoreductase (1,2-hydroxylating), EC 1.14.12.10
   4-Fluorobenzoate + NADH + O2 + H+ <-> 4-Fluorocyclohexadiene-cis,cis-1,2-diol-1-carboxylate + NAD  (cytosol)
   Genes: tsm:ASU32_06550

5. 2-fluorobenzoate,NADH:oxygen oxidoreductase (1,2-hydroxylating), EC 1.14.12.10
   2-Fluorobenzoate + NADH + O2 + H+ <-> 2-Fluorocyclohexadiene-cis,cis-1,2-diol-1-carboxylate + NAD  (cytosol)
   Genes: tsm:ASU32_06550

6. 3-fluorobenzoate,NADH:oxygen oxidoreductase (1,2-hydroxylating), EC 1.14.12.10
   3-Fluorobenzoate + NADH + O2 + H+ <-> 3-Fluorocyclohexadiene-cis,cis-1,2-diol-1-carboxylate + NAD  (cytosol)
   Genes: tsm:ASU32_06550

7. 2-fluorobenzoate,NADH:oxygen oxidoreductase (1,2-hydroxylating), EC 1.14.12.10
   NADH + O2 + H+ + 2-Fluorobenzoate <-> 6-Fluorocyclohexadiene-cis,cis-1,2-diol-1-carboxylate + NAD  (cytosol)
   Genes: tsm:ASU32_06550

8. 3-fluorobenzoate,NADH:oxygen oxidoreductase (1,2-hydroxylating), EC 1.14.12.10
   NADH + O2 + H+ + 3-Fluorobenzoate <-> 5-Fluorocyclohexadiene-cis,cis-1,2-diol-1-carboxylate + NAD  (cytosol)
   Genes: tsm:ASU32_06550

Genes: mtai:Mtai_v1c03880, dpg:DESPIGER_0862, llu:AKJ09_01258, nbr:O3I_016740, nfa:NFA_2280, anc:GBB76_01190, noe:CLI64_14880, hpar:AL518_03565, htq:FRZ44_50710, ptp:RCA23_c18230, shy:SHJG_0832, tsm:ASU32_06550

Subsystem: Fluorobenzoate degradation